DTTP biosynthesis in Cognatishimia maritima

Class: Pyrimidine metabolism. Proteins placed by automatic annotation (unreviewed entries).

Member: thymidylate synthase (EC 2.1.1.45). Genes: thyA (SAMN04488044_2778, A0A1M5U334)
  dUMP + (6R)-5,10-methylene-5,6,7,8-tetrahydrofolate = 7,8-dihydrofolate + dTMP [RHEA:12104]
